Cobalamine/B12 biosynthesis in Megamonas hypermegale NCTC10570

Genome GCF_900187035.1 (Negativicutes); 19 of 24 orthologous groups present.

- CysG, Uroporphyrinogen-III C-methyltransferase (COG0007; EC 2.1.1.107): CKV65_RS00360 (WP_027890400.1, 501 aa)
- CobF, Precorrin-2 methylase (COG2243; EC 2.1.1.130): CKV65_RS09800 (WP_027889151.1, 235 aa)
- CobJ, Precorrin-3B methylase (COG1010; EC 2.1.1.131): CKV65_RS07885 (WP_027890426.1, 245 aa)
- CobM, Precorrin-4 methylase (COG2875; EC 2.1.1.133;EC 2.1.1.271): CKV65_RS07895 (WP_027890424.1, 252 aa)
- CobK, Precorrin-6x reductase (COG2099; EC 1.3.1.54): CKV65_RS07880 (WP_027890427.1, 255 aa)
- CobL, Precorrin-6B methylase 1 (COG2241; EC 2.1.1.132): CKV65_RS07905 (WP_027890422.1, 208 aa)
- CobL, Precorrin-6B methylase 2 (COG2242; EC 2.1.1.132): CKV65_RS07900 (WP_027890423.1, 193 aa)
- CobH, Precorrin-8X methylmutase CbiC/CobH (COG2082; EC 5.4.99.61): CKV65_RS07875 (WP_027890428.1, 211 aa)
- CobB, Cobyrinic acid a,c-diamide synthase (COG1797; EC 6.3.5.9;EC6.3.5.11): CKV65_RS07870 (WP_027890429.1, 461 aa)
- BtuR, ATP:corrinoid adenosyltransferase (COG2109; EC 2.5.1.17): CKV65_RS08950 (WP_027890486.1, 190 aa), CKV65_RS09880 (WP_027890639.1, 179 aa)
- PduO, Cob(II)alamin adenosyltransferase (COG2096; EC 2.5.1.17): CKV65_RS01630 (WP_027889163.1, 165 aa)
- CobQ, Cobyric acid synthase (COG1492; EC 6.3.5.10): CKV65_RS07865 (WP_036254826.1, 506 aa)
- CbiB, Cobalamin biosynthesis protein CobD/CbiB (COG1270; EC 6.3.1.10): CKV65_RS09885 (WP_036254918.1, 326 aa)
- CobU, Adenosyl cobinamide kinase/adenosyl cobinamide phosphate guanylyltransferase (COG2087; EC 2.7.7.62;EC 2.7.1.156): CKV65_RS07580 (WP_027890249.1, 181 aa)
- CobS, Cobalamin synthase CobS (adenosylcobinamide-GDP ribazoletransferase) (COG0368; EC 2.7.8.26): CKV65_RS07585 (WP_027890248.1, 254 aa)
- CbiK, Cobalamin biosynthesis protein CbiK, Co2+ chelatase (COG4822; EC 4.99.1.3): CKV65_RS09805 (WP_027889152.1, 333 aa)
- CbiG, Cobalt-precorrin 5A hydrolase (COG2073; EC 3.7.1.12): CKV65_RS07890 (WP_027890425.1, 350 aa)
- CbiD, Cobalt-precorrin-5B methyltransferase (COG1903; EC 2.1.1.195): CKV65_RS07910 (WP_027890421.1, 368 aa)
- CobT, NaMN:DMB phosphoribosyltransferase (COG2038; EC 2.4.2.21): CKV65_RS09250 (WP_027889046.1, 639 aa)
Not found in this genome: CobN (COG1429), CobT2 (COG4547), CobY (COG2266), SirB (COG2138), CbiZ (COG1865)
